Lipid IV(A) biosynthesis in Rehaibacterium terrae

Class: Glycolipid biosynthesis. Proteins placed by automatic annotation (unreviewed entries).

Sub-pathway: lipid IV(A) from (3R)-3-hydroxytetradecanoyl-[acyl-carrier-protein] and UDP-N-acetyl-alpha-D-glucosamine
Step 1 of 6: acyl-[acyl-carrier-protein]--UDP-N-acetylglucosamine O-acyltransferase (EC 2.3.1.129). Genes: lpxA (HNQ58_000715, A0A7W8DCX9)
  a (3R)-hydroxyacyl-[ACP] + UDP-N-acetyl-alpha-D-glucosamine = a UDP-3-O-[(3R)-3-hydroxyacyl]-N-acetyl-alpha-D-glucosamine + holo-[ACP] [RHEA:67812]
Step 2 of 6: UDP-3-O-acyl-N-acetylglucosamine deacetylase (EC 3.5.1.108). Genes: lpxC (HNQ58_000429, A0A7W7XYC1)
  a UDP-3-O-[(3R)-3-hydroxyacyl]-N-acetyl-alpha-D-glucosamine + H2O = a UDP-3-O-[(3R)-3-hydroxyacyl]-alpha-D-glucosamine + acetate [RHEA:67816]
Step 4 of 6: UDP-2,3-diacylglucosamine diphosphatase (EC 3.6.1.54). Genes: lpxH (HNQ58_001719, A0A7W7Y0E4)
  UDP-2-N,3-O-bis[(3R)-3-hydroxytetradecanoyl]-alpha-D-glucosamine + H2O = 2-N,3-O-bis[(3R)-3-hydroxytetradecanoyl]-alpha-D-glucosaminyl 1-phosphate + UMP + 2 H(+) [RHEA:25213]
Step 6 of 6: tetraacyldisaccharide 4'-kinase (EC 2.7.1.130). Genes: lpxK (HNQ58_002116, A0A7W7Y192)
  a lipid A disaccharide + ATP = a lipid IVA + ADP + H(+) [RHEA:67840]
